Aromatic Compound degradation in Pacificibacter marinus DSM 25228
Subsystem of EMBL GEMs Pacificibacter marinus DSM 25228, a genome-scale metabolic model of Pacificibacter marinus DSM 25228. It holds 4 reactions and 2 genes.
The model file names no subsystems; reactions are grouped by the subsystem or pathway that their identifiers have in BiGG, VMH, KEGG or MetaCyc, so a group may be only a fragment of its pathway.

- CoA + 4 H+ + O-Succinylbenzoyl-CoA ⇌ Succinyl-CoA + Benzoyl-CoA in the cytosol. Benzoylsuccinyl-CoA thiolase, no gene assigned.
- 4 H+ + Succinyl-CoA + Benzoate ⇌ Succinate + Benzoyl-CoA in the cytosol. Succinyl:benzoate CoA transferase, no gene assigned.
- H2O + NAD+ + Benzaldehyde → 2 H+ + NADH + Benzoate in the cytosol. Benzaldehyde dehydrogenase (EC 1.2.1.29), encoded by WP_085850035.1.
- H2O + NAD+ + 4-Hydroxybenzaldehyde → 4-Hydroxybenzoate + 2 H+ + NADH in the cytosol. VNDH 2 (EC 1.2.1.64), encoded by WP_085850035.1 or WP_085850499.1.